Organism: Cenchrus purpureus
Source: MapMan bin assignment (PLAZA 5.0)

Serine O-alpha-galactosyltransferase (2):
GWHGAORA030533, GWHGAORA045859

Beta-1,2-arabinosyltransferase (4):
GWHGAORA006428, GWHGAORA028040, GWHGAORA049396, GWHGAORA056437

Beta-1,3-arabinofuranosyltransferase (2):
GWHGAORA018757, GWHGAORA051880

MapMan bin: Cell wall organisation > cell wall proteins > hydroxyproline-rich glycoprotein activities > extensin activities > extensin glycosylation
Identifier: 21.4.1.3.3
Parent bin: Cell wall organisation > cell wall proteins > hydroxyproline-rich glycoprotein activities > extensin activities
Child terms with annotated genes: Cell wall organisation > cell wall proteins > hydroxyproline-rich glycoprotein activities > extensin activities > extensin glycosylation > extensin serine O-alpha-galactosyltransferase (2); Cell wall organisation > cell wall proteins > hydroxyproline-rich glycoprotein activities > extensin activities > extensin glycosylation > extensin beta-1,2-arabinosyltransferase (4); Cell wall organisation > cell wall proteins > hydroxyproline-rich glycoprotein activities > extensin activities > extensin glycosylation > extensin beta-1,3-arabinofuranosyltransferase (XEG113) (2)
